Glycerolipid metabolism in Paracoccus sediminis DSM 26170
Subsystem of EMBL GEMs Paracoccus sediminis DSM 26170, a genome-scale metabolic model of Paracoccus sediminis DSM 26170. It holds 3 reactions and 5 genes.
The model file names no subsystems; reactions are grouped by the subsystem or pathway that their identifiers have in BiGG, VMH, KEGG or MetaCyc, so a group may be only a fragment of its pathway.

reaction | equation | compartment | EC | gene rule | PMID
Alcohol dehydrogenase  glycerol  NADP | D-Glyceraldehyde + H+ + Nicotinamide adenine dinucleotide phosphate - reduced => Glycerol + Nicotinamide adenine dinucleotide phosphate | cytosol | 1.1.1.72 | WP_089387647.1 | -
Dihydroxyacetone kinase | ATP + Dihydroxyacetone => ADP + Dihydroxyacetone phosphate + H+ | cytosol | 2.7.1.29 | WP_089387753.1 or WP_089387893.1 | -
D-Glyceraldehyde dehydrogenase | D-Glyceraldehyde + H2O + Nicotinamide adenine dinucleotide => (R)-Glycerate + 2 H+ + Nicotinamide adenine dinucleotide - reduced | cytosol | 1.2.1.3 | WP_089386972.1 or WP_089387256.1 | -

Genes: WP_089387647.1, WP_089387753.1, WP_089387893.1, WP_089386972.1, WP_089387256.1